Organism: Homo sapiens

Components:
CHL1 (Neural cell adhesion molecule L1-like protein, UniProt O00533)
ANK1 (Ankyrin-1, UniProt P16157)
ANK2 (Ankyrin-2, UniProt Q01484)
FAM135B (Protein FAM135B, UniProt Q49AJ0)

hu.MAP: huMAP3_10688.1
Evidence: machine learning method evidence used in automatic assertion (ECO:0008004)

Complex: Predicted complex ANK1-ANK2-CHL1-FAM135B
Complex Portal accession: CPX-22536